EMBL GEMs Marinitoga hydrogenitolerans DSM 16785: Glycine, serine, alanine, and threonine metabolism
Organism: Marinitoga hydrogenitolerans DSM 16785
3 reactions and 1 gene.
The model file names no subsystems; reactions are grouped by the subsystem or pathway that their identifiers have in BiGG, VMH, KEGG or MetaCyc, so a group may be only a fragment of its pathway.

1. HSDx, EC 1.1.1.3
   L-Homoserine + NAD+ <=> L-Aspartate 4-semialdehyde + H+ + NADH  (cytosol)

2. L-allo-Threonine Aldolase (THRA2i), EC 4.1.2.5
   L-Allo-threonine => Acetaldehyde + Glycine  (cytosol)
   Genes: WP_072865793.1

3. Threonine aldolase (THRAi), EC 4.1.2.5
   L-Threonine => Acetaldehyde + Glycine  (cytosol)
   Genes: WP_072865793.1